# Lipoic acid metabolism - Polynucleobacter necessarius
KEGG pathway pne00785
Organism: Polynucleobacter necessarius (Prokaryotes > Bacteria > Betaproteobacteria > Polynucleobacter)
Genes are placed on KEGG's reference pathway by orthology. The organism may not use every step.
Only part of this genome's gene assignments is listed here.
Class: Metabolism > Metabolism of cofactors and vitamins

[Pyruvate oxidation, pyruvate => acetyl-CoA (module M00307, complete in this genome)]
1) Pyruvate + Thiamin diphosphate => 2-(alpha-Hydroxyethyl)thiamine diphosphate. Pyruvate + Thiamin diphosphate <=> 2-(alpha-Hydroxyethyl)thiamine diphosphate + CO2 (R00014, EC 1.2.4.1). Catalysed by pyruvate dehydrogenase E1 component: Pnec_1088.
2) 2-(alpha-Hydroxyethyl)thiamine diphosphate + Enzyme N6-(lipoyl)lysine <=> [Dihydrolipoyllysine-residue acetyltransferase] S-acetyldihydrolipoyllysine + Thiamin diphosphate (R03270, EC 1.2.4.1). Catalysed by pyruvate dehydrogenase E1 component: Pnec_1088.
3) [Dihydrolipoyllysine-residue acetyltransferase] S-acetyldihydrolipoyllysine => Acetyl-CoA + Enzyme N6-(dihydrolipoyl)lysine. Acetyl-CoA + Enzyme N6-(dihydrolipoyl)lysine <=> CoA + [Dihydrolipoyllysine-residue acetyltransferase] S-acetyldihydrolipoyllysine (R02569, EC 2.3.1.12). Catalysed by pyruvate dehydrogenase E2 component (dihydrolipoyllysine-residue acetyltransferase): Pnec_1087.
* Alternative to steps 1-3: Pyruvate => Acetyl-CoA. Pyruvate + CoA + NAD+ <=> Acetyl-CoA + CO2 + NADH + H+ (R00209, EC 1.2.1.104). Catalysed by pyruvate dehydrogenase E1 component: Pnec_1088; dihydrolipoyl dehydrogenase: Pnec_0996, Pnec_1086; pyruvate dehydrogenase E2 component (dihydrolipoyllysine-residue acetyltransferase): Pnec_1087.
4) Enzyme N6-(dihydrolipoyl)lysine <=> Enzyme N6-(lipoyl)lysine. Enzyme N6-(dihydrolipoyl)lysine + NAD+ <=> Enzyme N6-(lipoyl)lysine + NADH + H+ (R07618, EC 1.8.1.4). Catalysed by dihydrolipoyl dehydrogenase: Pnec_0996, Pnec_1086.

[Lipoic acid biosynthesis, plants and bacteria, octanoyl-ACP => dihydrolipoyl-E2/H (module M00881, complete in this genome)]
1) Octanoyl-[acp] => [Lipoyl-carrier protein E2]-N6-octanoyl-L-lysine. Octanoyl-[acp] + Lipoyl-carrier protein E2 <=> [Lipoyl-carrier protein E2]-N6-octanoyl-L-lysine + Acyl-carrier protein (R12427, EC 2.3.1.181). Catalysed by lipoyl(octanoyl) transferase: Pnec_1669.
2) [Lipoyl-carrier protein E2]-N6-octanoyl-L-lysine => Enzyme N6-(dihydrolipoyl)lysine. [Lipoyl-carrier protein E2]-N6-octanoyl-L-lysine + [Fe-S] cluster scaffold protein carrying a [4Fe-4S]2+ cluster + 2 S-Adenosyl-L-methionine + 2 Reduced [2Fe-2S] ferredoxin + 8 H+ <=> Enzyme N6-(dihydrolipoyl)lysine + [Fe-S] cluster scaffold protein + 2 Hydrogen sulfide + 4 Fe2+ + 2 L-Methionine + 2 5'-Deoxyadenosine + 2 Oxidized [2Fe-2S] ferredoxin (R12423, EC 2.8.1.8). Catalysed by lipoyl synthase: Pnec_1668.
3) From the substrate of step 1: Octanoyl-[acp] => [Glycine cleavage system H]-N6-octanoyl-L-lysine. Octanoyl-[acp] + Glycine cleavage system H <=> [Glycine cleavage system H]-N6-octanoyl-L-lysine + Acyl-carrier protein (R12428, EC 2.3.1.181). Catalysed by lipoyl(octanoyl) transferase: Pnec_1669.
4) [Glycine cleavage system H]-N6-octanoyl-L-lysine => Dihydrolipoylprotein. [Glycine cleavage system H]-N6-octanoyl-L-lysine + [Fe-S] cluster scaffold protein carrying a [4Fe-4S]2+ cluster + 2 S-Adenosyl-L-methionine + 2 Reduced [2Fe-2S] ferredoxin + 8 H+ <=> Dihydrolipoylprotein + [Fe-S] cluster scaffold protein + 2 Hydrogen sulfide + 4 Fe2+ + 2 L-Methionine + 2 5'-Deoxyadenosine + 2 Oxidized [2Fe-2S] ferredoxin (R12424, EC 2.8.1.8). Catalysed by lipoyl synthase: Pnec_1668.

[Further reactions]
* Dihydrolipoylprotein <=> Lipoylprotein. Dihydrolipoylprotein + NAD+ <=> Lipoylprotein + NADH + H+ (R03815, EC 1.8.1.4). Catalysed by dihydrolipoyl dehydrogenase: Pnec_0996, Pnec_1086.
* 2-Oxoglutarate + Thiamin diphosphate => 3-Carboxy-1-hydroxypropyl-ThPP. 2-Oxoglutarate + Thiamin diphosphate <=> 3-Carboxy-1-hydroxypropyl-ThPP + CO2 (R00621, EC 1.2.4.2). Catalysed by 2-oxoglutarate dehydrogenase E1 component: Pnec_0998.
* 3-Carboxy-1-hydroxypropyl-ThPP + Enzyme N6-(lipoyl)lysine <=> [Dihydrolipoyllysine-residue succinyltransferase] S-succinyldihydrolipoyllysine + Thiamin diphosphate (R03316, EC 1.2.4.2). Catalysed by 2-oxoglutarate dehydrogenase E1 component: Pnec_0998.
* [Dihydrolipoyllysine-residue succinyltransferase] S-glutaryldihydrolipoyllysine => Enzyme N6-(dihydrolipoyl)lysine + Glutaryl-CoA. Glutaryl-CoA + Enzyme N6-(dihydrolipoyl)lysine <=> CoA + [Dihydrolipoyllysine-residue succinyltransferase] S-glutaryldihydrolipoyllysine (R02571, EC 2.3.1.61). Catalysed by 2-oxoglutarate dehydrogenase E2 component (dihydrolipoamide succinyltransferase): Pnec_0997.
* [Dihydrolipoyllysine-residue succinyltransferase] S-succinyldihydrolipoyllysine => Succinyl-CoA + Enzyme N6-(dihydrolipoyl)lysine. Succinyl-CoA + Enzyme N6-(dihydrolipoyl)lysine <=> CoA + [Dihydrolipoyllysine-residue succinyltransferase] S-succinyldihydrolipoyllysine (R02570, EC 2.3.1.61). Catalysed by 2-oxoglutarate dehydrogenase E2 component (dihydrolipoamide succinyltransferase): Pnec_0997.

[Other genes on the map]
* Pnec_0026: glycine cleavage system H protein [K02437]

[Modules complete in this genome]
* Pyruvate oxidation, pyruvate => acetyl-CoA (M00307)
* Lipoic acid biosynthesis, plants and bacteria, octanoyl-ACP => dihydrolipoyl-E2/H (M00881)
